Chorismate biosynthesis in Aliidiomarina iranensis

Class: Metabolic intermediate biosynthesis. Proteins placed by automatic annotation (unreviewed entries).

Sub-pathway: chorismate from D-erythrose 4-phosphate and phosphoenolpyruvate
Step 2 of 7: 3-dehydroquinate synthase (EC 4.2.3.4). Genes: aroB (CWE08_10900, A0A432VR35)
  7-phospho-2-dehydro-3-deoxy-D-arabino-heptonate = 3-dehydroquinate + phosphate [RHEA:21968]
Step 3 of 7: 3-dehydroquinate dehydratase (EC 4.2.1.10). Genes: aroQ (CWE08_10790, A0A432VRV6)
  3-dehydroquinate = 3-dehydroshikimate + H2O [RHEA:21096]
Step 4 of 7: shikimate dehydrogenase (NADP(+)) (EC 1.1.1.25). Genes: aroE (CWE08_00465, A0A432W1X3)
  shikimate + NADP(+) = 3-dehydroshikimate + NADPH + H(+) [RHEA:17737]
Step 5 of 7: shikimate kinase (EC 2.7.1.71). Genes: aroK (CWE08_10905, A0A432VR38)
  shikimate + ATP = 3-phosphoshikimate + ADP + H(+) [RHEA:13121]
Step 6 of 7: 3-phosphoshikimate 1-carboxyvinyltransferase (EC 2.5.1.19). Genes: aroA (CWE08_03845, A0A432VZZ9)
  3-phosphoshikimate + phosphoenolpyruvate = 5-O-(1-carboxyvinyl)-3-phosphoshikimate + phosphate [RHEA:21256]
Step 7 of 7: chorismate synthase (EC 4.2.3.5). Genes: aroC (CWE08_06655, A0A432VX84)
  5-O-(1-carboxyvinyl)-3-phosphoshikimate = chorismate + phosphate [RHEA:21020]
